A KEGG organism pathway
Organism: Niveispirillum cyanobacteriorum (Prokaryotes > Bacteria > Alphaproteobacteria > Niveispirillum)
Derived from the reference map by orthology, which does not show that the pathway is active here.

Genes:
C0V82_09775: molecular chaperone HtpG [K04079]
C0V82_01150: tRNA-Met [K14230]
C0V82_03520: tRNA-Met [K14230]
C0V82_12690: tRNA-Met [K14230]
C0V82_13630: tRNA-Met [K14230]
C0V82_15625: tRNA-Met [K14230]
C0V82_20850: tRNA-Met [K14230]
C0V82_12170: molecular chaperone DnaK [K04043]
groL (C0V82_22250): chaperonin GroEL [K04077; EC 5.6.1.7]
C0V82_11040: gamma-glutamylcyclotransferase [K07232; EC 4.3.2.7]

Name of this pathway: Integrated stress response (ISR) signaling pathway - Niveispirillum cyanobacteriorum
KEGG pathway ncb04156
Class: Cellular Processes > Cell growth and death
